EMBL GEMs Bacillus tuaregi Marseille P2489: Amino Acid Metabolism
Organism: Bacillus tuaregi Marseille P2489
4 reactions and 5 genes.
The model file names no subsystems; reactions are grouped by the subsystem or pathway that their identifiers have in BiGG, VMH, KEGG or MetaCyc, so a group may be only a fragment of its pathway.

1. L-alanine dehydrogenase, EC 1.4.1.1
   L-Alanine + H2O + NAD+ => H+ + NADH + Ammonium + Pyruvate  (cytosol)
   Genes: WP_071393844.1 or WP_071394082.1

2. Carboxyspermidine dehydrogenase, EC 1.5.1.43
   L-Aspartate 4-semialdehyde + H+ + NADPH + Putrescine => H2O + NADP+ + Carboxyspermidine  (cytosol)
   Genes: WP_071393731.1

3. Carboxynorspermidine decarboxylase, EC 4.1.1.96
   H+ + Carboxyspermidine => CO2 + Spermidine  (cytosol)
   Genes: WP_071393730.1

4. Ornithine transacetylase, EC 2.3.1.35
   N2-Acetyl-L-ornithine + L-Glutamate <=> N-Acetyl-L-glutamate + Ornithine  (cytosol)
   Genes: WP_071396243.1

Genes: WP_071393844.1, WP_071394082.1, WP_071393730.1, WP_071393731.1, WP_071396243.1